Organism: Arabidopsis thaliana
Source: MapMan bin assignment (MapMan store resource 532)

Genes assigned to this bin (3):
- AT1G18470 (Transmembrane Fragile-X-F-associated protein)
- AT1G68820 (Transmembrane Fragile-X-F-associated protein)
- AT1G73950 (Transmembrane Fragile-X-F-associated protein)

MapMan bin: Protein homeostasis > ubiquitin-proteasome system > ubiquitin-fold protein conjugation > ubiquitin conjugation (ubiquitylation) > ubiquitin-ligase E3 activities > RING-domain E3 ligase activities > E3 ubiquitin ligase (PPRT)
Identifier: 19.2.2.1.4.3.12
Parent bin: Protein homeostasis > ubiquitin-proteasome system > ubiquitin-fold protein conjugation > ubiquitin conjugation (ubiquitylation) > ubiquitin-ligase E3 activities > RING-domain E3 ligase activities
